Organism: Enterobacillus tribolii. Proteins placed by automatic annotation (unreviewed entries).

Member: apolipoprotein N-acyltransferase (EC 2.3.1.269). Genes: lnt (C8D90_108188, A0A370QHS4)
  N-terminal S-1,2-diacyl-sn-glyceryl-L-cysteinyl-[lipoprotein] + a glycerophospholipid = N-acyl-S-1,2-diacyl-sn-glyceryl-L-cysteinyl-[lipoprotein] + a 2-acyl-sn-glycero-3-phospholipid + H(+) [RHEA:48228]

Pathway: lipoprotein biosynthesis (N-acyl transfer) (protein modification) in Enterobacillus tribolii.
